Pyridoxine 5'-phosphate biosynthesis in Kribbella solani

Class: Cofactor biosynthesis. Proteins placed by automatic annotation (unreviewed entries).

Sub-pathway: pyridoxine 5'-phosphate from D-erythrose 4-phosphate
Step 3 of 5: phosphoserine transaminase (EC 2.6.1.52). Genes: serC (HDA44_006502, A0A841DYW0)
  4-(phosphooxy)-L-threonine + 2-oxoglutarate = (R)-3-hydroxy-2-oxo-4-phosphooxybutanoate + L-glutamate [RHEA:16573]
  O-phospho-L-serine + 2-oxoglutarate = 3-phosphooxypyruvate + L-glutamate [RHEA:14329]
